Organism: Chitinivorax tropicus. Proteins placed by automatic annotation (unreviewed entries).

Member: phosphoenolpyruvate carboxykinase (GTP) (EC 4.1.1.32). Genes: pckG (HNQ59_001083, A0A840MNR1)
  oxaloacetate + GTP = phosphoenolpyruvate + GDP + CO2 [RHEA:10388]
Member: pyruvate, water dikinase (EC 2.7.9.2). Genes: HNQ59_002044 (A0A840MUA3)
  pyruvate + ATP + H2O = phosphoenolpyruvate + AMP + phosphate + 2 H(+) [RHEA:11364]
Member: glucose-6-phosphate isomerase (EC 5.3.1.9). Genes: pgi (HNQ59_000362, A0A840MFC2), pgi (HNQ59_002731, A0A840MQS3)
  alpha-D-glucose 6-phosphate = beta-D-fructose 6-phosphate [RHEA:11816]
Member: triose-phosphate isomerase (EC 5.3.1.1). Genes: tpiA (HNQ59_001659, A0A840MT30)
  D-glyceraldehyde 3-phosphate = dihydroxyacetone phosphate [RHEA:18585]

Pathway: gluconeogenesis (carbohydrate biosynthesis) in Chitinivorax tropicus.
